Lacto-N-neotetraose biosynthesis in Azohydromonas caseinilytica

Class: Glycan metabolism. Proteins placed by automatic annotation (unreviewed entries).

Other members. Genes: HHL10_04125 (A0A848F6H5)
